L-threonine degradation via propanoate pathway in Paenacidovorax monticola

Class: Amino-acid degradation. Proteins placed by automatic annotation (unreviewed entries).

Sub-pathway: propanoate from L-threonine
Step 1 of 4: threonine ammonia-lyase (EC 4.3.1.19); L-serine ammonia-lyase (EC 4.3.1.17). Genes: H9L24_15045 (A0A7H0HCT2)
  L-threonine = 2-oxobutanoate + NH4(+) [RHEA:22108]
  L-serine = pyruvate + NH4(+) [RHEA:19169]
